Protein lipoylation via endogenous pathway in Jannaschia faecimaris

Class: Protein modification. Proteins placed by automatic annotation (unreviewed entries).

Sub-pathway: protein N(6)-(lipoyl)lysine from octanoyl-[acyl-carrier-protein]
Step 1 of 2: lipoyl(octanoyl) transferase (EC 2.3.1.181). Genes: lipB (SAMN05444004_10436, A0A1H3NMC2)
  octanoyl-[ACP] + L-lysyl-[protein] = N(6)-octanoyl-L-lysyl-[protein] + holo-[ACP] + H(+) [RHEA:17665]
Step 2 of 2: lipoyl synthase (EC 2.8.1.8). Genes: lipA (SAMN05444004_104230, A0A1H3P433)
  [[Fe-S] cluster scaffold protein carrying a second [4Fe-4S](2+) cluster] + N(6)-octanoyl-L-lysyl-[protein] + 2 oxidized [2Fe-2S]-[ferredoxin] + 2 S-adenosyl-L-methionine + 4 H(+) = [[Fe-S] cluster scaffold protein] + N(6)-[(R)-dihydrolipoyl]-L-lysyl-[protein] + 4 Fe(3+) + 2 hydrogen sulfide + 2 5'-deoxyadenosine + 2 L-methionine + 2 reduced [2Fe-2S]-[ferredoxin] [RHEA:16585]
